A KEGG organism pathway
Organism: Bombiscardovia apis (Prokaryotes > Bacteria > Actinomycetota > Bombiscardovia)
Projected from a reference pathway through KEGG orthologs, so not all of it need apply to this organism.
Only part of this genome's gene assignments is listed here.

Reactions
- L-Glutamate => L-Glutamine. ATP + L-Glutamate + Ammonia <=> ADP + Orthophosphate + L-Glutamine (R00253, EC 6.3.1.2). Catalysed by glutamine synthetase: glnA (KIMH_04870), glnA1 (KIMH_09990).
- L-Glutamine => D-Glucosamine 6-phosphate. L-Glutamine + D-Fructose 6-phosphate <=> L-Glutamate + D-Glucosamine 6-phosphate (R00768, EC 2.6.1.16). Catalysed by glutamine---fructose-6-phosphate transaminase (isomerizing): glmS (KIMH_10900).
- L-Aspartate <=> D-Aspartate (R00491, EC 5.1.1.13). Catalysed by aspartate racemase: KIMH_09610.
- L-Aspartate <=> L-Asparagine. ATP + L-Aspartate + L-Glutamine + H2O <=> AMP + Diphosphate + L-Asparagine + L-Glutamate (R00578, EC 6.3.5.4). Catalysed by asparagine synthase (glutamine-hydrolysing): asnH (KIMH_00510).
- L-Aspartate => N6-(1,2-Dicarboxyethyl)-AMP. GTP + IMP + L-Aspartate <=> GDP + Orthophosphate + N6-(1,2-Dicarboxyethyl)-AMP (R01135, EC 6.3.4.4). Catalysed by adenylosuccinate synthase: purA (KIMH_15030).
- N6-(1,2-Dicarboxyethyl)-AMP => Fumarate. N6-(1,2-Dicarboxyethyl)-AMP <=> Fumarate + AMP (R01083, EC 4.3.2.2). Catalysed by adenylosuccinate lyase: purB (KIMH_10460).

Name of this pathway: Alanine, aspartate and glutamate metabolism - Bombiscardovia apis
KEGG pathway bapk00250
Class: Metabolism > Amino acid metabolism
